Adenosylcobalamin biosynthesis in Paracoccus homiensis

Class: Cofactor biosynthesis. Proteins placed by automatic annotation (unreviewed entries).

Sub-pathway: cob(II)yrinate a,c-diamide from precorrin-2 (aerobic route)
Step 9 of 10: hydrogenobyrinic acid a,c-diamide synthase (glutamine-hydrolyzing) (EC 6.3.5.9). Genes: cobB (SAMN04489858_104117, A0A1I0DF19)
  hydrogenobyrinate + 2 L-glutamine + 2 ATP + 2 H2O = hydrogenobyrinate a,c-diamide + 2 L-glutamate + 2 ADP + 2 phosphate + 2 H(+) [RHEA:12544]

Sub-pathway: adenosylcobalamin from cob(II)yrinate a,c-diamide
Step 2 of 7: corrinoid adenosyltransferase (EC 2.5.1.17). Genes: SAMN04489858_1169 (A0A1I0IGA7)
  2 cob(II)yrinate a,c diamide + reduced [electron-transfer flavoprotein] + 2 ATP = 2 adenosylcob(III)yrinate a,c-diamide + 2 triphosphate + oxidized [electron-transfer flavoprotein] + 3 H(+) [RHEA:11528]
  2 cob(II)alamin + reduced [electron-transfer flavoprotein] + 2 ATP = 2 adenosylcob(III)alamin + 2 triphosphate + oxidized [electron-transfer flavoprotein] + 3 H(+) [RHEA:28671]
Step 2 of 7: corrinoid adenosyltransferase (EC 2.5.1.17). Genes: SAMN04489858_102294 (A0A1I0ANI8)
  2 cob(II)alamin + reduced [electron-transfer flavoprotein] + 2 ATP = 2 adenosylcob(III)alamin + 2 triphosphate + oxidized [electron-transfer flavoprotein] + 3 H(+) [RHEA:28671]
  2 cob(II)yrinate a,c diamide + reduced [electron-transfer flavoprotein] + 2 ATP = 2 adenosylcob(III)yrinate a,c-diamide + 2 triphosphate + oxidized [electron-transfer flavoprotein] + 3 H(+) [RHEA:11528]
Step 5 of 7: adenosylcobinamide-phosphate guanylyltransferase (EC 2.7.7.62); adenosylcobinamide kinase (EC 2.7.1.156). Genes: SAMN04489858_103414 (A0A1I0CR47)
  adenosylcob(III)inamide phosphate + GTP + H(+) = adenosylcob(III)inamide-GDP + diphosphate [RHEA:22712]
  adenosylcob(III)inamide + ATP = adenosylcob(III)inamide phosphate + ADP + H(+) [RHEA:15769]
  adenosylcob(III)inamide + GTP = adenosylcob(III)inamide phosphate + GDP + H(+) [RHEA:15765]
Step 7 of 7: adenosylcobinamide-GDP ribazoletransferase (EC 2.7.8.26). Genes: cobS (SAMN04489858_103416, A0A1I0CSL0)
  alpha-ribazole + adenosylcob(III)inamide-GDP = adenosylcob(III)alamin + GMP + H(+) [RHEA:16049]
  alpha-ribazole 5'-phosphate + adenosylcob(III)inamide-GDP = adenosylcob(III)alamin 5'-phosphate + GMP + H(+) [RHEA:23560]

Not placed at a step:
Member: threonine-phosphate decarboxylase (EC 4.1.1.81). Genes: SAMN04489858_10841 (A0A1I0GAP9)
  O-phospho-L-threonine + H(+) = (R)-1-aminopropan-2-yl phosphate + CO2 [RHEA:11492]
Other members. Genes: cobQ (SAMN04489858_101151, A0A1H9YF23), SAMN04489858_104112 (A0A1I0DE32), SAMN04489858_104110 (A0A1I0DEF4), SAMN04489858_104116 (A0A1I0DEM1), SAMN04489858_104114 (A0A1I0DEM3), SAMN04489858_104111 (A0A1I0DER4), SAMN04489858_104113 (A0A1I0DF24), cobD (SAMN04489858_106151, A0A1I0FB67)
